Methionine Metabolism in Actinomadura atramentaria DSM 43919 SF2197
Subsystem of EMBL GEMs Actinomadura atramentaria DSM 43919 SF2197, a genome-scale metabolic model of Actinomadura atramentaria DSM 43919 SF2197. It holds 10 reactions and 13 genes.
The model file names no subsystems; reactions are grouped by the subsystem or pathway that their identifiers have in BiGG, VMH, KEGG or MetaCyc, so a group may be only a fragment of its pathway.

1. Adenosylhomocysteinase, EC 3.3.1.1
   S-Adenosyl-L-homocysteine + H2O ⇌ Adenosine + L-Homocysteine  (cytosol)
   Genes: WP_019629152.1 or WP_019629153.1

2. Cystathionine beta synthase, EC 4.2.1.22
   L-Homocysteine + L-Serine → L-Cystathionine + H2O  (cytosol)
   Genes: WP_019629990.1 or WP_019634299.1

3. Cystathionine g lyase, EC 4.4.1.1
   L-Cystathionine + H2O → 2-Oxobutanoate + L-Cysteine + Ammonium  (cytosol)

4. Homocysteine S-methyltransferase, EC 2.1.1.10
   S-Adenosyl-L-methionine + L-Homocysteine → S-Adenosyl-L-homocysteine + H+ + L-Methionine  (cytosol)
   Genes: WP_019632313.1

5. Methionine adenosyltransferase, EC 2.5.1.6
   ATP + H2O + L-Methionine → S-Adenosyl-L-methionine + Phosphate + Diphosphate  (cytosol)
   Genes: WP_019630787.1 or WP_019632473.1

6. Methionine oxidation (spontaneous)
   Hydrogen peroxide + L-Methionine → H2O + L-Methionine Sulfoxide  (cytosol)
   Genes: none (spontaneous)

7. L-methionine-S-oxide reductase, EC 1.8.4.14
   L-Methionine Sulfoxide + Reduced thioredoxin → H2O + L-Methionine + Oxidized thioredoxin  (cytosol)
   Genes: (WP_019630429.1 and WP_019632372.1) or (WP_019632372.1 and WP_019633668.1) or (WP_019632372.1 and WP_019634646.1)

8. Methionine oxidation 2 (spontaneous)
   Hydrogen peroxide + L-Methionine → H2O + L-methionine-R-sulfoxide  (cytosol)
   Genes: none (spontaneous)

9. L-methionine-R-sulfoxide reductase, EC 1.8.4.14
   L-methionine-R-sulfoxide + Reduced thioredoxin → H2O + L-Methionine + Oxidized thioredoxin  (cytosol)
   Genes: WP_019631373.1

10. Methionine synthase, EC 2.1.1.13
   5-Methyltetrahydrofolate + L-Homocysteine → H+ + L-Methionine + 5,6,7,8-Tetrahydrofolate  (cytosol)
   Genes: WP_033324272.1

Genes: WP_019629152.1, WP_019629153.1, WP_019629990.1, WP_019634299.1, WP_019632313.1, WP_019630787.1, WP_019632473.1, WP_033324272.1, WP_019630429.1, WP_019632372.1, WP_019633668.1, WP_019634646.1, WP_019631373.1